# HSP90AB2P
Organism: Homo sapiens
Evidence: text mining, prediction, high-throughput screens or automatic expansion of pathway diagrams; not curated as such by hand
Identifier: Q58FF8
Protein name: Putative heat shock protein HSP 90-beta 2

Text-mined or predicted regulation:
1. Transcription factors without a cited paper, each regulates transcription of HSP90AB2P: CEBPA, CTCF, EGR1, FOXA1, GATA3, HNF4A, MITF, TFAP2C [PAZAR, DoRothEA confidence D]; SATB1 [ReMap, DoRothEA confidence D]